2-deoxy-D-ribose 1-phosphate degradation in Plectonema cf. radiosum LEGE 06105

Class: Carbohydrate degradation. Proteins placed by automatic annotation (unreviewed entries).

Sub-pathway: D-glyceraldehyde 3-phosphate and acetaldehyde from 2-deoxy-alpha-D-ribose 1-phosphate
Step 2 of 2: deoxyribose-phosphate aldolase (EC 4.1.2.4). Genes: deoC (IQ247_07225, A0A8J7JZI5)
  2-deoxy-D-ribose 5-phosphate = D-glyceraldehyde 3-phosphate + acetaldehyde [RHEA:12821]
